Clusters of the STRING functional association network
Organism: Streptomyces olivochromogenes
Each line gives the genes, then the name.

cobH (precorrin-8X methylmutase); KUN48200.1 (Precorrin methylase); KUN48201.1 (precorrin-6Y C5,15-methyltransferase); KUN48202.1 (Precorrin-4 C11-methyltransferase); KUN48298.1 (Precorrin-2 C20-methyltransferase) -> precorrin-2 C20-methyltransferase activity, and Precorrin-6Y methyltransferase
KUN48295.1 (Aminotransferase); cobB (Cobyrinic acid ac-diamide synthase); KUN48204.1 (cob(I)yrinic acid a,c-diamide adenosyltransferase); cobQ (Cobalamin biosynthesis protein CobQ); cobD (Cobalamin biosynthesis protein) -> Cobalamin transport, and Aminotransferases, class-I, pyridoxal-phosphate-binding site
KUN48528.1 (Oxidoreductase); hemL (Glutamate-1-semialdehyde aminotransferase); hemB (Delta-aminolevulinic acid dehydratase); KUN46643.1 (Bifunctional uroporphyrinogen-III C-methyltransferase/uroporphyrinogen); hemC1 (Porphobilinogen deaminase); hemA (glutamyl-tRNA reductase); hemH (Ferrochelatase); hemE (Uroporphyrinogen decarboxylase); hemY (Protoporphyrinogen oxidase); KUN43664.1 (Hypothetical protein); KUN41451.1 (Bifunctional uroporphyrinogen-III synthetase/response regulator domain); hemC2 (Porphobilinogen deaminase) -> Porphyrin biosynthesis, and Uroporphyrinogen-III synthase HemD
hemB (Delta-aminolevulinic acid dehydratase); KUN46643.1 (Bifunctional uroporphyrinogen-III C-methyltransferase/uroporphyrinogen); hemC1 (Porphobilinogen deaminase); KUN41451.1 (Bifunctional uroporphyrinogen-III synthetase/response regulator domain); hemC2 (Porphobilinogen deaminase) -> Porphobilinogen deaminase, and Uroporphyrinogen-III synthase HemD
KUN48528.1 (Oxidoreductase); hemH (Ferrochelatase); hemE (Uroporphyrinogen decarboxylase); hemY (Protoporphyrinogen oxidase); KUN43664.1 (Hypothetical protein) -> Heme biosynthetic process
KUN46792.1 (Cytochrome C biogenesis protein); KUN46793.1 (Cytochrome C biogenesis protein); KUN46751.1 (Cytochrome C biogenesis protein ResC); KUN46752.1 (Redoxin domain-containing protein); KUN46754.1 (Hypothetical protein) -> Cytochrome complex assembly, and Alkyl hydroperoxide reductase subunit C/ Thiol specific antioxidant
hmuV (Hemin ABC transporter ATP-binding protein); KUN48604.1 (Heme ABC transporter permease); KUN48458.1 (ABC transporter substrate-binding protein); KUN47777.1 (Iron ABC transporter permease); KUN47778.1 (Hypothetical protein); KUN47779.1 (ABC transporter); KUN47312.1 (Threonine dehydratase); KUN47409.1 (ABC transporter substrate-binding protein); KUN47244.1 (Hypothetical protein); KUN47151.1 (Pyridoxamine 5'-phosphate oxidase); fepG (Iron ABC transporter); KUN46632.1 (Iron ABC transporter permease); KUN46619.1 (Iron-siderophore ABC transporter substrate-binding protein); KUN46039.1 (ABC transporter substrate-binding protein); KUN46040.1 (ABC transporter); KUN46041.1 (ABC transporter); KUN45827.1 (Hypothetical protein); KUN44999.1 (Hypothetical protein); KUN45000.1 (Dihydrofolate reductase); KUN44297.1 (Cobalamin biosynthesis protein CobW); KUN44067.1 (Histidinol phosphatase); KUN44068.1 (Iron ABC transporter permease); KUN44069.1 (ABC transporter substrate-binding protein); KUN43864.1 (Cobalamin biosynthesis protein CobW); AQJ27_31060 (Mn transporter); KUN43499.1 (Magnesium transporter MgtE); KUN40579.1 (ABC transporter substrate-binding protein); KUN40580.1 (Sialic acid transporter); map (Methionine aminopeptidase); KUN35202.1 (Iron ABC transporter substrate-binding protein); KUN35203.1 (ABC transporter permease); KUN35204.1 (ABC transporter ATP-binding protein) -> Mixed, incl. ABC transporter, BtuC-like, and Periplasmic binding protein
hmuV (Hemin ABC transporter ATP-binding protein); KUN48604.1 (Heme ABC transporter permease); KUN48458.1 (ABC transporter substrate-binding protein); KUN47777.1 (Iron ABC transporter permease); KUN47778.1 (Hypothetical protein); KUN47779.1 (ABC transporter); KUN47409.1 (ABC transporter substrate-binding protein); KUN47244.1 (Hypothetical protein); KUN47151.1 (Pyridoxamine 5'-phosphate oxidase); fepG (Iron ABC transporter); KUN46632.1 (Iron ABC transporter permease); KUN46619.1 (Iron-siderophore ABC transporter substrate-binding protein); KUN44067.1 (Histidinol phosphatase); KUN44068.1 (Iron ABC transporter permease); KUN44069.1 (ABC transporter substrate-binding protein); KUN40579.1 (ABC transporter substrate-binding protein); KUN40580.1 (Sialic acid transporter); KUN35202.1 (Iron ABC transporter substrate-binding protein); KUN35203.1 (ABC transporter permease); KUN35204.1 (ABC transporter ATP-binding protein) -> ABC transporter, permease protein, BtuC-like, and Periplasmic binding protein
hmuV (Hemin ABC transporter ATP-binding protein); KUN48604.1 (Heme ABC transporter permease); KUN48458.1 (ABC transporter substrate-binding protein); KUN47777.1 (Iron ABC transporter permease); KUN47778.1 (Hypothetical protein); KUN47779.1 (ABC transporter); fepG (Iron ABC transporter); KUN46632.1 (Iron ABC transporter permease); KUN46619.1 (Iron-siderophore ABC transporter substrate-binding protein); KUN44067.1 (Histidinol phosphatase); KUN44068.1 (Iron ABC transporter permease); KUN44069.1 (ABC transporter substrate-binding protein); KUN35202.1 (Iron ABC transporter substrate-binding protein); KUN35203.1 (ABC transporter permease); KUN35204.1 (ABC transporter ATP-binding protein) -> ABC transporter, permease protein, BtuC-like, and Periplasmic binding protein
hmuV (Hemin ABC transporter ATP-binding protein); KUN48604.1 (Heme ABC transporter permease); KUN48458.1 (ABC transporter substrate-binding protein); fepG (Iron ABC transporter); KUN46632.1 (Iron ABC transporter permease); KUN46619.1 (Iron-siderophore ABC transporter substrate-binding protein) -> ABC transporter, permease protein, BtuC-like, and Periplasmic binding protein
KUN47777.1 (Iron ABC transporter permease); KUN47778.1 (Hypothetical protein); KUN47779.1 (ABC transporter); KUN35202.1 (Iron ABC transporter substrate-binding protein); KUN35203.1 (ABC transporter permease); KUN35204.1 (ABC transporter ATP-binding protein) -> FecCD transport family, and Periplasmic binding protein
KUN47312.1 (Threonine dehydratase); KUN46039.1 (ABC transporter substrate-binding protein); KUN46040.1 (ABC transporter); KUN46041.1 (ABC transporter); KUN45827.1 (Hypothetical protein); KUN44297.1 (Cobalamin biosynthesis protein CobW); KUN43864.1 (Cobalamin biosynthesis protein CobW); AQJ27_31060 (Mn transporter); KUN43499.1 (Magnesium transporter MgtE); map (Methionine aminopeptidase) -> Mixed, incl. Zinc chaperone CobW-like, C-terminal, and Zinc ion transport
KUN47312.1 (Threonine dehydratase); KUN46039.1 (ABC transporter substrate-binding protein); KUN46040.1 (ABC transporter); KUN46041.1 (ABC transporter); KUN45827.1 (Hypothetical protein) -> Mixed, incl. Zinc ion transport, and FecCD transport family
KUN49858.1 (Phosphate transporter); KUN49859.1 (Hypothetical protein); AQJ27_02090 (Peptidase); KUN48344.1 (Hypothetical protein); KUN48359.1 (Superoxide dismutase); KUN48453.1 (Hypothetical protein); KUN48454.1 (Iron transporter); KUN48455.1 (Peroxidase); KUN48456.1 (Peptidase M75); KUN48234.1 (Hypothetical protein); KUN45739.1 (Hypothetical protein); KUN45772.1 (MarR family transcriptional regulator); AQJ27_19975 (TetR family transcriptional regulator); KUN45774.1 (Hypothetical protein); KUN45775.1 (Copper-transporting ATPase); KUN45810.1 (Carbonate dehydratase); KUN45178.1 (Hypothetical protein); KUN45179.1 (Phosphate transport regulator); KUN45180.1 (Inorganic phosphate transporter); AQJ27_24695 (Deferrochelatase/peroxidase); KUN43595.1 (Hypothetical protein); KUN42916.1 (Peroxidase); KUN43044.1 (Hypothetical protein); KUN42917.1 (Hypothetical protein); KUN42919.1 (Hypothetical protein); KUN43050.1 (Hypothetical protein); KUN42579.1 (Bacteriocin); KUN42580.1 (Peroxidase); AQJ27_48530 (Uncharacterized protein); KUN35190.1 (Carbonate dehydratase); KUN35191.1 (Hypothetical protein) -> Mixed, incl. Dyp-type peroxidase family , and Copper ion transport
AQJ27_02090 (Peptidase); KUN48344.1 (Hypothetical protein); KUN48453.1 (Hypothetical protein); KUN48454.1 (Iron transporter); KUN48455.1 (Peroxidase); KUN48456.1 (Peptidase M75); KUN48234.1 (Hypothetical protein); KUN45739.1 (Hypothetical protein); AQJ27_24695 (Deferrochelatase/peroxidase); KUN43595.1 (Hypothetical protein); KUN42916.1 (Peroxidase); KUN43044.1 (Hypothetical protein); KUN42917.1 (Hypothetical protein); KUN42919.1 (Hypothetical protein); KUN43050.1 (Hypothetical protein) -> Mixed, incl. YcnI-like, and Deferrochelatase
KUN48234.1 (Hypothetical protein); KUN45739.1 (Hypothetical protein); KUN43595.1 (Hypothetical protein); KUN42916.1 (Peroxidase); KUN43044.1 (Hypothetical protein); KUN42917.1 (Hypothetical protein); KUN42919.1 (Hypothetical protein); KUN43050.1 (Hypothetical protein) -> YcnI-like, and Copper resistance protein D
KUN48453.1 (Hypothetical protein); KUN48454.1 (Iron transporter); KUN48455.1 (Peroxidase); KUN48456.1 (Peptidase M75); AQJ27_24695 (Deferrochelatase/peroxidase) -> Deferrochelatase, and Iron ion transmembrane transport
KUN49858.1 (Phosphate transporter); KUN49859.1 (Hypothetical protein); KUN48359.1 (Superoxide dismutase); KUN45772.1 (MarR family transcriptional regulator); AQJ27_19975 (TetR family transcriptional regulator); KUN45774.1 (Hypothetical protein); KUN45775.1 (Copper-transporting ATPase); KUN45810.1 (Carbonate dehydratase); KUN45178.1 (Hypothetical protein); KUN45179.1 (Phosphate transport regulator); KUN45180.1 (Inorganic phosphate transporter); AQJ27_48530 (Uncharacterized protein); KUN35190.1 (Carbonate dehydratase); KUN35191.1 (Hypothetical protein) -> Mixed, incl. Heavy-metal-associated domain, and Phosphate transporter
KUN48359.1 (Superoxide dismutase); AQJ27_19975 (TetR family transcriptional regulator); KUN45774.1 (Hypothetical protein); KUN45775.1 (Copper-transporting ATPase); KUN45810.1 (Carbonate dehydratase) -> Heavy-metal-associated domain, and Intramembrane metalloprotease PrsW
KUN49858.1 (Phosphate transporter); KUN49859.1 (Hypothetical protein); KUN45772.1 (MarR family transcriptional regulator); KUN45178.1 (Hypothetical protein); KUN45179.1 (Phosphate transport regulator); KUN45180.1 (Inorganic phosphate transporter) -> Mixed, incl. Phosphate transporter, and Metal-sensitive transcriptional repressor
pstB_1 (Phosphate ABC transporter ATP-binding protein); pstS (Phosphate ABC transporter substrate-binding protein); pstC (Phosphate transport system permease protein); pstB (Phosphate ABC transporter ATP-binding protein); KUN45182.1 (Phosphate ABC transporter permease); KUN45183.1 (Phosphate ABC transporter permease); KUN45184.1 (Phosphate-binding protein); KUN45185.1 (DNA mismatch repair protein MutT); KUN45186.1 (Metal-binding protein); ppk (Polyphosphate kinase); KUN45188.1 (Hypothetical protein); KUN45189.1 (ABC transporter); KUN45190.1 (ABC transporter ATP-binding protein); KUN45191.1 (GntR family transcriptional regulator); KUN45250.1 (Hypothetical protein); KUN45193.1 (ABC transporter ATP-binding protein); KUN45194.1 (ABC transporter); KUN45251.1 (ABC transporter); KUN44873.1 (PhoU family transcriptional regulator); ppa (Inorganic pyrophosphatase); KUN43672.1 (Phosphate--nucleotide phosphotransferase); KUN43673.1 (Hypothetical protein); KUN42331.1 (Hypothetical protein); KUN42332.1 (Phosphate transporter); KUN42333.1 (Hypothetical protein); KUN42334.1 (Polyphosphate kinase); KUN40653.1 (Phosphate-binding protein); KUN39540.1 (Hypothetical protein); KUN39009.1 (Polyphosphate kinase); KUN33605.1 (Hypothetical protein); KUN33606.1 (Hypothetical protein); KUN33094.1 (PhoU family transcriptional regulator) -> Mixed, incl. Phosphate ion transport, and Polyphosphate kinase 2 (PPK2)
pstB_1 (Phosphate ABC transporter ATP-binding protein); pstS (Phosphate ABC transporter substrate-binding protein); pstC (Phosphate transport system permease protein); pstB (Phosphate ABC transporter ATP-binding protein); KUN45182.1 (Phosphate ABC transporter permease); KUN45183.1 (Phosphate ABC transporter permease); KUN45184.1 (Phosphate-binding protein); KUN45185.1 (DNA mismatch repair protein MutT); KUN45186.1 (Metal-binding protein); KUN45188.1 (Hypothetical protein); KUN45189.1 (ABC transporter); KUN45190.1 (ABC transporter ATP-binding protein); KUN45191.1 (GntR family transcriptional regulator); KUN45250.1 (Hypothetical protein); KUN45193.1 (ABC transporter ATP-binding protein); KUN45194.1 (ABC transporter); KUN45251.1 (ABC transporter); KUN44873.1 (PhoU family transcriptional regulator); KUN40653.1 (Phosphate-binding protein); KUN33605.1 (Hypothetical protein); KUN33606.1 (Hypothetical protein); KUN33094.1 (PhoU family transcriptional regulator) -> Mixed, incl. Phosphate ion transport, and CHAD domain
pstB_1 (Phosphate ABC transporter ATP-binding protein); pstS (Phosphate ABC transporter substrate-binding protein); pstC (Phosphate transport system permease protein); pstB (Phosphate ABC transporter ATP-binding protein); KUN45182.1 (Phosphate ABC transporter permease); KUN45183.1 (Phosphate ABC transporter permease); KUN45184.1 (Phosphate-binding protein); KUN44873.1 (PhoU family transcriptional regulator); KUN40653.1 (Phosphate-binding protein); KUN33605.1 (Hypothetical protein); KUN33606.1 (Hypothetical protein); KUN33094.1 (PhoU family transcriptional regulator) -> Phosphate ion transport
pstB_1 (Phosphate ABC transporter ATP-binding protein); pstS (Phosphate ABC transporter substrate-binding protein); pstC (Phosphate transport system permease protein); pstB (Phosphate ABC transporter ATP-binding protein); KUN45182.1 (Phosphate ABC transporter permease); KUN45183.1 (Phosphate ABC transporter permease); KUN45184.1 (Phosphate-binding protein) -> Phosphate ion transmembrane transport, and Phosphate ABC transporter, permease protein PstC
KUN45185.1 (DNA mismatch repair protein MutT); KUN45186.1 (Metal-binding protein); KUN45188.1 (Hypothetical protein); KUN45189.1 (ABC transporter); KUN45190.1 (ABC transporter ATP-binding protein); KUN45191.1 (GntR family transcriptional regulator) -> Mixed, incl. CHAD domain, and NUDIX hydrolase, conserved site
ppk (Polyphosphate kinase); ppa (Inorganic pyrophosphatase); KUN43672.1 (Phosphate--nucleotide phosphotransferase); KUN43673.1 (Hypothetical protein); KUN39540.1 (Hypothetical protein); KUN39009.1 (Polyphosphate kinase) -> Polyphosphate metabolic process, and Polyphosphate kinase 2, PA0141
AQJ27_14950 (Uncharacterized protein); KUN46777.1 (Hypothetical protein); KUN46778.1 (Oxidoreductase); KUN46798.1 (Hypothetical protein); KUN46382.1 (PadR family transcriptional regulator); KUN46383.1 (Hypothetical protein); KUN46384.1 (Hypothetical protein); KUN46385.1 (Hypothetical protein); KUN45868.1 (Radical SAM protein); KUN45869.1 (Hypothetical protein); KUN45877.1 (Radical SAM protein); KUN45878.1 (Metal-binding protein); KUN44634.1 (TetR family transcriptional regulator); KUN44635.1 (Hydrolase); KUN44638.1 (Hypothetical protein); KUN44642.1 (Hydroxylase); KUN44644.1 (Hypothetical protein); KUN44645.1 (Glyoxalase); KUN44646.1 (GCN5 family acetyltransferase); KUN44648.1 (Hypothetical protein); KUN44649.1 (Short-chain dehydrogenase); KUN44650.1 (Threonine aldolase); KUN44651.1 (Transglutaminase); KUN41782.1 (DNA-binding protein); KUN41783.1 (Threonine aldolase); AQJ27_43990 (Uncharacterized protein); KUN38749.1 (Hypothetical protein); KUN38750.1 (AAA family ATPase); KUN38345.1 (GCN5 family acetyltransferase); KUN36880.1 (Hypothetical protein); AQJ27_49740 (Hypothetical protein) -> Mostly uncharacterized, incl. Aromatic amino acid beta-eliminating lyase/threonine aldolase, and CYTH domain
KUN44634.1 (TetR family transcriptional regulator); KUN44635.1 (Hydrolase); KUN44638.1 (Hypothetical protein); KUN44642.1 (Hydroxylase); KUN44644.1 (Hypothetical protein); KUN44645.1 (Glyoxalase); KUN44646.1 (GCN5 family acetyltransferase); KUN44648.1 (Hypothetical protein); KUN44649.1 (Short-chain dehydrogenase); KUN44650.1 (Threonine aldolase); KUN44651.1 (Transglutaminase); KUN41782.1 (DNA-binding protein); KUN41783.1 (Threonine aldolase); AQJ27_49740 (Hypothetical protein) -> Mixed, incl. Aromatic amino acid beta-eliminating lyase/threonine aldolase, and Transglutaminase-like superfamily
KUN44634.1 (TetR family transcriptional regulator); KUN44635.1 (Hydrolase); KUN44638.1 (Hypothetical protein); KUN44645.1 (Glyoxalase); KUN44646.1 (GCN5 family acetyltransferase) -> Mixed, incl. Haloacid dehalogenase-like hydrolase, and Glyoxalase/fosfomycin resistance/dioxygenase domain
KUN44648.1 (Hypothetical protein); KUN44649.1 (Short-chain dehydrogenase); KUN44650.1 (Threonine aldolase); KUN44651.1 (Transglutaminase); KUN41782.1 (DNA-binding protein); KUN41783.1 (Threonine aldolase) -> Mixed, incl. Aromatic amino acid beta-eliminating lyase/threonine aldolase, and Transglutaminase-like superfamily
KUN46382.1 (PadR family transcriptional regulator); KUN46383.1 (Hypothetical protein); KUN46384.1 (Hypothetical protein); KUN46385.1 (Hypothetical protein); KUN45868.1 (Radical SAM protein); KUN45869.1 (Hypothetical protein); KUN45877.1 (Radical SAM protein); KUN45878.1 (Metal-binding protein); AQJ27_43990 (Uncharacterized protein); KUN38749.1 (Hypothetical protein); KUN38750.1 (AAA family ATPase); KUN38345.1 (GCN5 family acetyltransferase); KUN36880.1 (Hypothetical protein) -> Mostly uncharacterized, incl. CYTH domain, and Putative adhesin
KUN46385.1 (Hypothetical protein); KUN45868.1 (Radical SAM protein); KUN45869.1 (Hypothetical protein); KUN45877.1 (Radical SAM protein); KUN38345.1 (GCN5 family acetyltransferase) -> Mixed, incl. Radical SAM, alpha/beta horseshoe, and Acetyltransferase (GNAT) family
KUN46382.1 (PadR family transcriptional regulator); KUN46383.1 (Hypothetical protein); KUN46384.1 (Hypothetical protein); AQJ27_43990 (Uncharacterized protein); KUN38749.1 (Hypothetical protein); KUN38750.1 (AAA family ATPase) -> Mixed, incl. Putative adhesin, and Trypsin-co-occurring domain 1
KUN49862.1 (Sugar ABC transporter substrate-binding protein); KUN49203.1 (Sugar ABC transporter substrate-binding protein); KUN49204.1 (ATPase); KUN49205.1 (ATPase); rbsA1 (D-ribose transporter ATP-binding protein); KUN49282.1 (LacI family transcriptional regulator); KUN49283.1 (phytanoyl-CoA dioxygenase); KUN49286.1 (Hypothetical protein); KUN49287.1 (Sugar ABC transporter substrate-binding protein); KUN49398.1 (ATPase); KUN49399.1 (Multidrug ABC transporter ATP-binding protein); rbsB (ABC transporter substrate-binding protein); KUN48986.1 (Sugar ABC transporter substrate-binding protein); KUN48987.1 (ABC transporter); KUN48988.1 (Sugar ABC transporter ATP-binding protein); KUN48439.1 (LacI family transcriptional regulator); KUN47356.1 (Sugar ABC transporter substrate-binding protein); KUN47357.1 (ABC transporter); KUN47358.1 (Sugar ABC transporter permease); KUN45949.1 (Sugar ABC transporter substrate-binding protein); KUN45950.1 (ABC transporter ATP-binding protein); KUN45951.1 (Sugar ABC transporter permease); KUN45779.1 (LacI family transcriptional regulator); rbsA2 (Sugar ABC transporter ATP-binding protein); KUN45781.1 (Transporter); rbsK_1 (Ribokinase); rbsD (Ribose ABC transporter); KUN44465.1 (ABC transporter substrate-binding protein); KUN43990.1 (Sugar ABC transporter ATP-binding protein); rbsC (Ribose ABC transporter permease); rbsB-2 (Sugar ABC transporter substrate-binding protein); KUN44089.1 (ABC transporter permease); KUN44090.1 (Sugar ABC transporter ATP-binding protein); KUN44091.1 (ABC transporter substrate-binding protein); KUN44093.1 (ABC transporter substrate-binding protein); KUN44106.1 (Sugar ABC transporter substrate-binding protein); KUN43639.1 (ABC transporter substrate-binding protein); KUN43640.1 (Sugar ABC transporter ATP-binding protein); KUN43641.1 (ABC transporter permease); KUN43562.1 (Sugar ABC transporter substrate-binding protein); KUN42833.1 (Sugar ABC transporter substrate-binding protein); KUN42834.1 (Ribose ABC transporter permease); KUN42876.1 (Sugar ABC transporter ATP-binding protein); KUN42538.1 (Sugar ABC transporter substrate-binding protein); KUN42511.1 (ABC transporter permease); KUN42539.1 (Sugar ABC transporter ATP-binding protein); KUN36151.1 (Sugar ABC transporter substrate-binding protein); KUN36152.1 (Sugar ABC transporter substrate-binding protein); KUN36153.1 (Ribose ABC transporter permease); KUN36166.1 (ABC transporter ATP-binding protein) -> Periplasmic binding protein, and ABC transporter, permease
KUN49862.1 (Sugar ABC transporter substrate-binding protein); KUN49203.1 (Sugar ABC transporter substrate-binding protein); KUN49204.1 (ATPase); KUN49205.1 (ATPase); rbsA1 (D-ribose transporter ATP-binding protein); KUN49398.1 (ATPase); KUN49399.1 (Multidrug ABC transporter ATP-binding protein); rbsB (ABC transporter substrate-binding protein); KUN48986.1 (Sugar ABC transporter substrate-binding protein); KUN48987.1 (ABC transporter); KUN48988.1 (Sugar ABC transporter ATP-binding protein); KUN47356.1 (Sugar ABC transporter substrate-binding protein); KUN47357.1 (ABC transporter); KUN47358.1 (Sugar ABC transporter permease); KUN45949.1 (Sugar ABC transporter substrate-binding protein); KUN45950.1 (ABC transporter ATP-binding protein); KUN45951.1 (Sugar ABC transporter permease); KUN45779.1 (LacI family transcriptional regulator); rbsA2 (Sugar ABC transporter ATP-binding protein); KUN45781.1 (Transporter); rbsK_1 (Ribokinase); rbsD (Ribose ABC transporter); KUN44465.1 (ABC transporter substrate-binding protein); KUN43990.1 (Sugar ABC transporter ATP-binding protein); rbsC (Ribose ABC transporter permease); rbsB-2 (Sugar ABC transporter substrate-binding protein); KUN44089.1 (ABC transporter permease); KUN44090.1 (Sugar ABC transporter ATP-binding protein); KUN44091.1 (ABC transporter substrate-binding protein); KUN44093.1 (ABC transporter substrate-binding protein); KUN43639.1 (ABC transporter substrate-binding protein); KUN43640.1 (Sugar ABC transporter ATP-binding protein); KUN43641.1 (ABC transporter permease); KUN42538.1 (Sugar ABC transporter substrate-binding protein); KUN42511.1 (ABC transporter permease); KUN42539.1 (Sugar ABC transporter ATP-binding protein) -> Pentose transmembrane transport, and ABC transporter, permease
KUN49862.1 (Sugar ABC transporter substrate-binding protein); KUN49203.1 (Sugar ABC transporter substrate-binding protein); KUN49204.1 (ATPase); KUN49205.1 (ATPase); rbsA1 (D-ribose transporter ATP-binding protein); KUN49398.1 (ATPase); KUN49399.1 (Multidrug ABC transporter ATP-binding protein); rbsB (ABC transporter substrate-binding protein); KUN48986.1 (Sugar ABC transporter substrate-binding protein); KUN48987.1 (ABC transporter); KUN48988.1 (Sugar ABC transporter ATP-binding protein); KUN47356.1 (Sugar ABC transporter substrate-binding protein); KUN47357.1 (ABC transporter); KUN47358.1 (Sugar ABC transporter permease); KUN45949.1 (Sugar ABC transporter substrate-binding protein); KUN45950.1 (ABC transporter ATP-binding protein); KUN45951.1 (Sugar ABC transporter permease); KUN44465.1 (ABC transporter substrate-binding protein); KUN43990.1 (Sugar ABC transporter ATP-binding protein); rbsC (Ribose ABC transporter permease); rbsB-2 (Sugar ABC transporter substrate-binding protein); KUN44089.1 (ABC transporter permease); KUN44090.1 (Sugar ABC transporter ATP-binding protein); KUN44091.1 (ABC transporter substrate-binding protein); KUN44093.1 (ABC transporter substrate-binding protein); KUN43639.1 (ABC transporter substrate-binding protein); KUN43640.1 (Sugar ABC transporter ATP-binding protein); KUN43641.1 (ABC transporter permease); KUN42538.1 (Sugar ABC transporter substrate-binding protein); KUN42511.1 (ABC transporter permease); KUN42539.1 (Sugar ABC transporter ATP-binding protein) -> Pentose transmembrane transport, and ABC transporter, permease
KUN49203.1 (Sugar ABC transporter substrate-binding protein); KUN49204.1 (ATPase); KUN49205.1 (ATPase); rbsA1 (D-ribose transporter ATP-binding protein); KUN49398.1 (ATPase); KUN49399.1 (Multidrug ABC transporter ATP-binding protein); rbsB (ABC transporter substrate-binding protein); KUN48986.1 (Sugar ABC transporter substrate-binding protein); KUN48987.1 (ABC transporter); KUN48988.1 (Sugar ABC transporter ATP-binding protein); KUN47356.1 (Sugar ABC transporter substrate-binding protein); KUN47357.1 (ABC transporter); KUN47358.1 (Sugar ABC transporter permease); KUN43990.1 (Sugar ABC transporter ATP-binding protein); rbsC (Ribose ABC transporter permease); rbsB-2 (Sugar ABC transporter substrate-binding protein); KUN44089.1 (ABC transporter permease); KUN44090.1 (Sugar ABC transporter ATP-binding protein); KUN44091.1 (ABC transporter substrate-binding protein); KUN44093.1 (ABC transporter substrate-binding protein); KUN43639.1 (ABC transporter substrate-binding protein); KUN43640.1 (Sugar ABC transporter ATP-binding protein); KUN43641.1 (ABC transporter permease); KUN42538.1 (Sugar ABC transporter substrate-binding protein); KUN42511.1 (ABC transporter permease); KUN42539.1 (Sugar ABC transporter ATP-binding protein) -> Pentose transmembrane transport, and ABC transporter, permease
